Phosphatidylinositol signaling pathway in Equus asinus

Class: Signal transduction. Proteins placed by automatic annotation (unreviewed entries).

Member. Genes: INPP4A (A0A8C4PEU2)
  1D-myo-inositol 3,4-bisphosphate + H2O = 1D-myo-inositol 3-phosphate + phosphate [RHEA:43388]
  1D-myo-inositol 1,3,4-trisphosphate + H2O = 1D-myo-inositol 1,3-bisphosphate + phosphate [RHEA:43392]
Member. Genes: INPP4A (A0A8C4KQU4)
  1D-myo-inositol 1,3,4-trisphosphate + H2O = 1D-myo-inositol 1,3-bisphosphate + phosphate [RHEA:43392]
  1D-myo-inositol 3,4-bisphosphate + H2O = 1D-myo-inositol 3-phosphate + phosphate [RHEA:43388]
